Glycosylphosphatidylinositol-anchor biosynthesis in Lentithecium fluviatile CBS 122367

Class: Glycolipid biosynthesis. Proteins placed by automatic annotation (unreviewed entries).

Other members. Genes: K458DRAFT_351846 (A0A6G1IEG8), K458DRAFT_379536 (A0A6G1IEZ4), K458DRAFT_316596 (A0A6G1IKW8), K458DRAFT_490850 (A0A6G1ILY9), K458DRAFT_314109 (A0A6G1INI7), K458DRAFT_344224 (A0A6G1ISE3), K458DRAFT_420624 (A0A6G1IT66), K458DRAFT_341006 (A0A6G1IYA9), K458DRAFT_304263 (A0A6G1IZT0), K458DRAFT_293206 (A0A6G1JF84), K458DRAFT_427004 (A0A6G1JJ67), K458DRAFT_383368 (A0A6G1JJB2), K458DRAFT_288727 (A0A6G1JKP5), K458DRAFT_285277 (A0A6G1JMU1), K458DRAFT_411654 (A0A6G1JN15), K458DRAFT_285274 (A0A6G1JP94)
